miR-34/449 (seed GGCAGUG)
Bos taurus, TargetScanHuman 8.0

Members: bta-miR-34a UGGCAGUGUCUUAGCUGGUUGU; bta-miR-34b AGGCAGUGUAAUUAGCUGAUUG; bta-miR-34c AGGCAGUGUAGUUAGCUGAUUG; bta-miR-449a UGGCAGUGUAUUGUUAGCUGGU; bta-miR-449b AGGCAGUGUAUUGUUAGCUGGC; bta-miR-449c AGGCAGUGCAUCUCUAGCUGG

Method: default predictions from seed matches in 3' UTRs; a lower score predicts stronger repression; sites lie in this species' sequence aligned to the human 3' UTR, and genes are matched by the human symbol

Cumulative weighted context++ score -0.4 or lower (186):
INA, MET, NOTCH1, SPRN, MDM4, LZTS3, CYBRD1, DCX, C8orf58, SIDT1, ATG4B, ZNF48, ZIC5, ARHGAP1, NRIP3, MAP3K7CL, CAPN5, RIC8B, ADK, CCDC85A, WASF1, SLC30A3, LRRTM2, FOSL1, DDX17,
LIMD2, SATB2, CA7, PEA15, SGPP1, LPAR2, GPR22, SHOX, BNC2, TSPAN18, CMKLR1, TMEM52B, FAM76A, ERGIC1, SLC35G2, ZCCHC17, PRRG3, PNOC, ATG5, NOTCH2, SYT1, GPX8, MPP2, SERPINF2, HEBP1,
CPLX2, ZDHHC23, ITCH, ZNF281, SVOP, MYL9, NUMBL, EVI5L, SNX12, PALM2AKAP2, ACBD3, MYO1C, E2F3, TMED8, CALCR, OSGIN2, DPYSL4, MYCN, GABRA3, TMEM200B, PRKACB, FXYD2, AMER1, SEPTIN3, KLF4,
LGI1, ITGB8, TSN, NOS1AP, ZDHHC16, PAOX, MCIDAS, TMEM109, AGO4, SNX15, C9orf69, DMAC2L, SIGMAR1, ING5, SPRY1, VAT1, FLOT2, NETO1, CAMK4, FOSL2, FAM117B, ZNF282, MYADM, TMEM164, RCAN1,
DMWD, CDC25A, TMCC3, ELMOD1, HTR2C, DLL1, MTA2, VWA5B2, LEF1, SBK1, ASCL1, POGZ, AP1S2, ARHGAP36, CUEDC1, ARHGAP26, MRAS, IGSF1, LINC00998, CTNND2, C3orf58, PARM1, SMIM15, BRINP1, MTMR9,
LMAN1, LMBR1L, WNT2B, FUT8, GNAO1, E2F5, GAS1, METAP1, CBFA2T3, ANK3, GJB4, SIDT2, TGIF2, ZBTB46, TRANK1, AXL, VAMP2, AP3S2, CERS6, HCN3, FOXQ1, C1QL3, SYT9, SLC43A2, LGR4,
SCN2B, DCP1A, PDGFRA, STRN3, BRPF3, CCNE2, SAMD12, SLC38A12, INPP5K, PLAG1, RALGDS, NAV3, PREB, CAPN6, SNTB2, FUT9, YY1, MAP2K1, ATMIN, TPD52, ORAI2, GORASP2, ASIC2, FKBP1B, ZDHHC17,
C15orf38-AP3S2, AREG, CDH4, CD82, RGS17, ANKRD52, LIN54, SLC27A4, RALGPS2, NAV1, RSPO4

Score from -0.4 to -0.2 (300):
ABR, ABRAXAS2, ABTB3, ACSL1, ACSL4, ACTR1A, ADAM10, ADD2, ADGRG2, ADIPOR2, ADO, AFAP1, AFF3, AGAP2, AL163636.6, ALCAM, AMER2, ANK2, ANKS1A, ANO6, AP1B1, APH1A, ARHGAP19-SLIT1, ARHGAP39, ARID4A,
ARID4B, ATG9A, ATP1A2, ATP2B4, ATXN7L3B, B4GALT2, BCL11B, BCL2, C15orf53, C3orf70, C8orf37, CACNA1E, CACNB1, CACNB3, CADM4, CALN1, CAMSAP1, CASP2, CBFB, CCDC80, CCDC88A, CDC37, CDC40, CDK6, CDKN1C,
CELF3, CEP170B, CHD1, CHL1, CLLU1, CNOT6L, CNTN2, CNTNAP1, COPS7B, CORO1C, CREB3L1, CRTC1, CSF1R, CSNK1G1, CSNK2B-LY6G5B-1181, CTDSP2, CTDSPL, CTRC, CTTNBP2NL, DAAM1, DAB2IP, DAGLA, DBNL, DCAF7, DGKH,
DIXDC1, DNAJC16, EHD4, ELL2, EML5, ERC1, ERN1, FAM133A, FAM81A, FBLIM1, FGFRL1, FNBP1, FNDC3A, FNDC8, FOXG1, FOXN2, FOXP1, FOXP2, FRK, FRMD4A, GABBR1, GABBR2, GALNT7, GHDC, GMNC,
GNAI2, GNAQ, GPC6, GPR12, GPR158, GPR26, GPR85, GRIN2C, GRM7, HECW2, HIP1, HK1, HNF4A, HNF4G, HNRNPA1, HS2ST1, HYCC2, IGFBP3, IL6R, INHBB, IRF2BP2, ITSN1, JADE2, JMJD1C, JPH3,
KCND3, KCNH7, KCNK3, KDM7A, KIAA1210, KIAA1217, KITLG, KLF7, KLHL3, LHX2, LHX9, LIN28A, LITAF, LMAN2L, LMTK3, LOXL3, LRRC55, LRRC7, LYSET, LYST, MAGT1, MAP1A, MAPT, MARCHF8, MBD6,
MCFD2, MCTP1, MGAT4A, MGAT5B, MIDEAS, MIGA2, MLLT1, MLLT3, MPPED2, MSANTD3-TMEFF1, MTA3, MTMR14, MYRIP, NABP1, NCEH1, NDNF, NDST1, NECTIN1, NEK9, NMT2, NR4A2, NRXN2, ONECUT2, ORAI3, OTUD3,
OXSR1, PAG1, PAN3, PARD6B, PDCD4, PDE4B, PDE7A, PDSS1, PEAK1, PEG10, PGAP2, PGAP4, PGF, PGRMC2, PHF19, PIP5K1A, PKIA, PKP4, PLA2G15, PLOD1, PODXL, POFUT1, POFUT4, POMGNT1, POU2F1,
PPM1L, PPP1R10, PPP1R11, PPP1R16B, PPP2R3A, PPP4R2, PPP6C, PRKD1, PROX1, PRPF38B, PTPN4, PTPRM, PURB, RAB21, RAE1, RAI14, RALGPS1, RANBP10, RARB, RASGRP4, RDH11, RET, RFX3, RHOV, RNF44,
ROCK1, RP11-192H23.4, RPS6KA4, RRAS2, RSKR, RTF1, RTTN, SATB1, SDHC, SDK2, SEMA4C, SEMA4F, SETD3, SGK3, SGTA, SHANK3, SIPA1, SIX3, SLC25A27, SLC2A13, SLC44A2, SLC4A5, SLC4A7, SLC5A3, SLCO3A1,
SNAP25, SNX30, SOGA2, SOX12, SOX4, SP2, SPCS2, SPEN, SPRY3, ST8SIA3, STAC2, STK38L, STX17, STX1A, SUPT6H, SURF4, TAF4B, TANC2, TBC1D13, TCF12, TENT5A, TM9SF3, TMEFF1, TMOD2, TNPO3,
TOB2, TOX, TP73, TRAFD1, TRARG1, TRIM67, TRIM9, TRPM3, TTPAL, UHRF2, USF1, USP54, VCL, VPS13C, VTI1B, WDR91, WNK3, WSCD2, WTAP, ZC3H12B, ZC3H4, ZFHX4, ZMYM4, ZNF207, ZNF772

Score weaker than -0.2, or not scored (185):
TNRC18, SHE, COA7, SHKBP1, RNF34, SESTD1, PTPRD, COL12A1, WAC, KLHDC8A, MAZ, NAA50, TNRC6B, PCDH1, ATXN7L3, ATOH1, GDAP1L1, KCTD16, IGFBP5, PIP4P2, C8orf44-SGK3, YY2, HSPA1A, EEA1, FAT3,
HSBP1, MYO18A, KMT2D, TFDP2, SMC6, SOCS4, FNDC3B, EMC3, ARPP19, G6PC3, BCL9L, EVX2, RRAS, ZNF423, CES4A, ACOT11, OTUD7A, MTUS1, C19orf52, SLC12A2, KIAA0753, SERPINE1, GMFB, MSL2, AHCYL2,
C15orf39, ADAT2, CACNA2D1, TBC1D30, ASPHD2, BMPR2, DGKI, ZNF593, REPS2, ZNF644, SLC2A4RG, NCOA1, SLC7A6, WNT1, C2orf68, ELOVL6, SPRED1, CTNND1, FBXW8, GFRA1, RWDD1, ESRRA, THRA, ZBTB20, MYSM1,
FRMD5, TMEM255A, PPFIA1, AIDA, PPARGC1B, PARP8, SPTBN2, NRN1, TSPAN14, ATXN7, DCAF11, YTHDC1, ADAMTS5, ADAM11, HOOK3, HMGB1, PPWD1, UBN2, GIGYF1, WHAMM, G3BP1, PLEKHG3, NEUROD2, PTCHD1, PDE7B,
USP31, SEH1L, CLCN3, RRAGD, GABRB1, UBE2G1, IPO11, HCFC2, SCN1A, INO80, ARHGAP18, VPS4A, CACNA2D2, C17orf75, C5orf51, THAP1, LOC509283, C12orf73, PITPNM2, CNOT6, AHSA2, TRIM13, BAG2, CPEB2, RAB4A,
EIF2S2, AGO1, ADAM22, MAGI2, NSD1, MRPL52, PITPNC1, TMEM134, RGS7BP, BAZ2A, VPS13D, RIMS3, MYH9, SYNJ1, ALDOA, EPN2, NME6, TNKS, MED29, ACVR2B, DNAH17-AS1, FOXN3, CASTOR2, TBL1XR1, GATAD2B,
GRID1, SMAD4, USP24, CACNG2, SLC7A2, XPO5, ATRN, SLC8A1, LDHA, DNAJB1, SLC6A17, DORIP1, RORA, LNX1, PPP4R1L, ASB1, CNTD1, STAT6, ACVRL1, ZER1, NEDD4L, CREBRF, AL117190.3, TGFBRAP1, TERT,
LMNB2, UNC13C, SZRD1, KLC2, MINAR1, CLOCK, SLC25A23, C9H6orf120, AFF4, DNAH10OS
